CMP-KDO biosynthesis II (from D-arabinose 5-phosphate)

Organism: Sorghum bicolor
Source: SorghumCyc 1.0.1 (computationally predicted pathway/genome database)

Identifier: PWY-5111
Synonyms: CMP-3-deoxy-D-manno-octulosonate biosynthesis
Pathway class: Polysaccharides; Sugar Nucleotides
Expected taxonomic range: Embryophyta
Evidence: computational

Reactions in order:
1. D-arabinose 5-phosphate + H2O + phosphoenolpyruvate => 3-deoxy-D-manno-octulosonate 8-P + phosphate (EC 2.5.1.55; KDO-8PSYNTH-RXN)
   enzyme: 2-dehydro-3-deoxyphosphooctonate aldolase, putative, expressed, encoded by Sb08g006770.1 (SB08G006770.1), Sb08g006770.2 (SB08G006770.2)
2. 3-deoxy-D-manno-octulosonate 8-P + H2O => 3-deoxy-D-manno-octulosonate + phosphate (EC 3.1.3.45; KDO-8PPHOSPHAT-RXN)
   no enzyme is linked to this step in the database
3. 3-deoxy-D-manno-octulosonate + CTP => CMP-3-deoxy-D-manno-octulosonate + diphosphate (EC 2.7.7.38; CPM-KDOSYNTH-RXN)
   enzyme: 3-deoxy-manno-octulosonate cytidylyltransferase, putative, expressed, encoded by Sb09g028380.1 (SB09G028380.1)

Genes (3): Sb08g006770.1, Sb08g006770.2, Sb09g028380.1
